Pathway: Glycerolipid metabolism - Verrucomicrobium sp. GAS474
KEGG pathway veg00561
Organism: Verrucomicrobium sp. GAS474 (Prokaryotes > Bacteria > Verrucomicrobiota > Verrucomicrobium)
Derived from the reference map by orthology, which does not show that the pathway is active here.
Class: Metabolism > Lipid metabolism

Reactions
1-Acyl-sn-glycerol 3-phosphate => Phosphatidate. Phosphatidate + CoA <=> 1-Acyl-sn-glycerol 3-phosphate + Acyl-CoA (R02241, EC 2.3.1.51). Catalysed by 1-acyl-sn-glycerol-3-phosphate acyltransferase: SAMN05444156_1197, SAMN05444156_2234, SAMN05444156_2879.
Acyl phosphate + sn-Glycerol 3-phosphate => 1-Acyl-sn-glycerol 3-phosphate. Acyl phosphate + sn-Glycerol 3-phosphate <=> 1-Acyl-sn-glycerol 3-phosphate + Orthophosphate (R12241, EC 2.3.1.275). Catalysed by acyl phosphate:glycerol-3-phosphate acyltransferase: SAMN05444156_2986.
1,2-Diacyl-sn-glycerol => 3-D-Glucosyl-1,2-diacylglycerol. UDP-glucose + 1,2-Diacyl-sn-glycerol <=> UDP + 3-D-Glucosyl-1,2-diacylglycerol (R02689, EC 2.4.1.315). Catalysed by processive 1,2-diacylglycerol beta-glucosyltransferase: SAMN05444156_2750.
3-D-Glucosyl-1,2-diacylglycerol => Diglucosyldiacylglycerol. 3-D-Glucosyl-1,2-diacylglycerol + UDP-glucose <=> Diglucosyldiacylglycerol + UDP (R04377, EC 2.4.1.315). Catalysed by processive 1,2-diacylglycerol beta-glucosyltransferase: SAMN05444156_2750.
Digalactosyl-diacylglycerol => 1,2-Diacyl-3-beta-D-galactosyl-sn-glycerol. Digalactosyl-diacylglycerol + H2O <=> 1,2-Diacyl-3-beta-D-galactosyl-sn-glycerol + D-Galactose (R04470, EC 3.2.1.22). Catalysed by alpha-galactosidase: SAMN05444156_2991; alpha-galactosidase: SAMN05444156_1716.
D-Glycerate => 2-Phospho-D-glycerate. D-Glycerate + ATP <=> 2-Phospho-D-glycerate + ADP (R08572, EC 2.7.1.165). Catalysed by glycerate 2-kinase: SAMN05444156_0324.
Glycerol <=> D-Glyceraldehyde. Glycerol + NADP+ <=> D-Glyceraldehyde + NADPH + H+ (R01041, EC 1.1.1.2). Catalysed by alcohol dehydrogenase (NADP+): SAMN05444156_0295.
Acyl-[acyl-carrier protein] => Acyl phosphate. Acyl-[acyl-carrier protein] + Orthophosphate <=> Acyl phosphate + Acyl-carrier protein (R12240, EC 2.3.1.274). Catalysed by phosphate acyltransferase: SAMN05444156_3068.
